# Predicted complex HPCA-MAP3K10
Organism: Homo sapiens
Complex Portal accession: CPX-18016

Components:
- HPCA (Neuron-specific calcium-binding protein hippocalcin, UniProt P84074)
- MAP3K10 (Mitogen-activated protein kinase kinase kinase 10, UniProt Q02779)

hu.MAP: huMAP3_07335.1
Evidence: machine learning method evidence used in automatic assertion (ECO:0008004)